Pyrimidine metabolism in Thermococcus litoralis DSM 5473
Subsystem of KBase model GCF_000246985.2, a genome-scale metabolic model of Thermococcus litoralis DSM 5473. It holds 29 reactions and 18 genes.
The model file names no subsystems; reactions are grouped by the subsystem or pathway that their identifiers have in BiGG, VMH, KEGG or MetaCyc, so a group may be only a fragment of its pathway.

1. ATP:CMP phosphotransferase (rxn00364_c0), EC 2.7.4.14, 2.7.4.25
   ATP + CMP + H+ <-> ADP + CDP  (cytosol)
   Genes: cmk

2. ATP:CDP phosphotransferase (rxn00409_c0), EC 2.7.4.6
   ATP + CDP <-> ADP + CTP  (cytosol)
   Genes: ndk

3. 2'-Deoxyuridine 5'-triphosphate:oxydized-thioredoxin 2'-oxidoreductase (rxn05235_c0), EC 1.17.4.2
   CTP + trdrd -> H2O + dCTP + trdox  (cytosol)
   Genes: OCC_RS06595

4. ATP:dCDP phosphotransferase (rxn01673_c0), EC 2.7.4.6
   ATP + dCDP <-> ADP + dCTP  (cytosol)
   Genes: ndk

5. dCTP aminohydrolase (rxn01672_c0), EC 3.5.4.13
   H2O + H+ + dCTP -> NH3 + dUTP  (cytosol)
   Genes: dcd

6. ATP:dUDP phosphotransferase (rxn01678_c0), EC 2.7.4.6
   ATP + dUDP <-> ADP + dUTP  (cytosol)
   Genes: ndk

7. NADPH:oxidized-thioredoxin oxidoreductase (rxn05289_c0), EC 1.6.4.5, 1.8.1.9
   NADPH + H+ + trdox <-> NADP + trdrd  (cytosol)
   Genes: trxB

8. 2'-Deoxyuridine 5'-triphosphate:oxydized-thioredoxin 2'-oxidoreductase (rxn05236_c0), EC 1.17.4.2
   UTP + trdrd -> H2O + dUTP + trdox  (cytosol)
   Genes: OCC_RS06595

9. UTP:ammonia ligase(ADP-forming) (rxn00410_c0), EC 6.3.4.2
   ATP + NH3 + UTP <-> ADP + Phosphate + CTP + 2 H+  (cytosol)
   Genes: pyrG

10. CTP aminohydrolase (rxn00407_c0), EC 3.5.4.13
   H2O + CTP + H+ -> NH3 + UTP  (cytosol)
   Genes: dcd

11. UTP:L-glutamine amido-ligase (ADP-forming) (rxn00412_c0), EC 6.3.4.2
   H2O + ATP + L-Glutamine + UTP -> ADP + Phosphate + L-Glutamate + CTP + 2 H+  (cytosol)
   Genes: pyrG

12. ATP:UDP phosphotransferase (rxn00117_c0), EC 2.7.4.6
   ATP + UDP <-> ADP + UTP  (cytosol)
   Genes: ndk

13. ATP:dCMP phosphotransferase (rxn01219_c0), EC 2.7.4.14, 2.7.4.25
   ATP + H+ + dCMP <-> ADP + dCDP  (cytosol)
   Genes: cmk

14. dCMP aminohydrolase (rxn01217_c0), EC 3.5.4.12
   H2O + H+ + dCMP -> NH3 + dUMP  (cytosol)
   Genes: OCC_RS00865

15. ATP:deoxyuridine 5'-phosphotransferase (rxn01518_c0), EC 2.7.1.21
   ATP + Deoxyuridine <-> ADP + H+ + dUMP  (cytosol)
   Genes: OCC_RS07995

16. 2'-Deoxyuridine 5'-monophosphate phosphohydrolase (rxn01521_c0), EC 3.1.3.5
   H2O + dUMP -> Phosphate + Deoxyuridine  (cytosol)
   Genes: surE

17. 5,10-methylenetetrahydrofolate,NADPH:dUMP C-methyltransferase (rxn04464_c0), EC 2.1.1.148
   5-10-Methylenetetrahydrofolate + dUMP + FADH2 -> FAD + H+ + Tetrahydrofolate + dTMP  (cytosol)

18. ATP:thymidine 5'-phosphotransferase (rxn01143_c0), EC 2.7.1.21
   ATP + Thymidine <-> ADP + H+ + dTMP  (cytosol)
   Genes: OCC_RS07995

19. ATP:dTMP phosphotransferase (rxn01513_c0), EC 2.7.4.12, 2.7.4.13, 2.7.4.9
   ATP + H+ + dTMP <-> ADP + dTDP  (cytosol)
   Genes: tmk

20. ATP:dTDP phosphotransferase (rxn01512_c0), EC 2.7.4.6
   ATP + dTDP <-> ADP + TTP  (cytosol)
   Genes: ndk

21. Orotidine-5'-phosphate:diphosphate phospho-alpha-D-ribosyl-transferase (rxn01362_c0), EC 2.4.2.10
   PRPP + Orotate -> PPi + H+ + Orotidylic acid  (cytosol)
   Genes: pyrE

22. orotidine-5'-phosphate carboxy-lyase (UMP-forming) (rxn00710_c0), EC 4.1.1.23
   H+ + Orotidylic acid -> CO2 + UMP  (cytosol)
   Genes: pyrF

23. ATP:UMP phosphotransferase (rxn00119_c0), EC 2.7.4.14, 2.7.4.22, 2.7.4.4
   ATP + H+ + UMP -> ADP + UDP  (cytosol)

24. (S)-Dihydroorotate amidohydrolase (rxn01465_c0), EC 3.5.2.3
   H2O + S-Dihydroorotate <-> H+ + N-Carbamoyl-L-aspartate  (cytosol)
   Genes: OCC_RS02240

25. ITP:cytidine 5'-phosphotransferase (rxn00707_c0), EC 2.7.1.48
   ITP + Cytidine <-> CMP + H+ + IDP  (cytosol)
   Genes: cmk

26. Carbamoyl-phosphate:L-aspartate carbamoyltransferase (rxn01018_c0), EC 2.1.3.2
   L-Aspartate + Carbamoylphosphate -> Phosphate + H+ + N-Carbamoyl-L-aspartate  (cytosol)
   Genes: pyrB or pyrI

27. Uridine:phosphate alpha-D-ribosyltransferase (rxn01366_c0), EC 2.4.2.2, 2.4.2.3
   Phosphate + Uridine <-> Uracil + Ribose 1-phosphate  (cytosol)
   Genes: udp

28. uracil hydro-lyase (adding D-ribose 5-phosphate;pseudouridine-5'-phosphate-forming) (rxn00776_c0), EC 3.2.-.-, 4.2.1.70
   Uracil + ribose-5-phosphate -> H2O + Pseudouridine 5'-phosphate  (cytosol)
   Genes: truA

29. UMP:diphosphate phospho-alpha-D-ribosyltransferase (rxn00711_c0), EC 2.4.2.9
   Uracil + PRPP -> PPi + H+ + UMP  (cytosol)
   Genes: upp